# Solute transport > carrier-mediated transport > MOP superfamily

Organism: Setaria italica
Source: MapMan bin assignment (PLAZA 5.0)

Solute transport > carrier-mediated transport > MOP superfamily > MATE family (70):
Seita.1G108000, Seita.1G131000, Seita.1G131100, Seita.1G131200, Seita.1G131500, Seita.1G270500, Seita.1G370600, Seita.1G370700, Seita.2G001400, Seita.2G238600, Seita.2G238700, Seita.2G238800, Seita.2G298200, Seita.2G324100, Seita.2G332000, Seita.2G332200, Seita.3G154400, Seita.3G392400, Seita.4G145400, Seita.4G145800, Seita.4G183800, Seita.4G273500, Seita.5G021200, Seita.5G038500, Seita.5G047700,
Seita.5G048000, Seita.5G156500, Seita.5G274000, Seita.5G274100, Seita.5G330500, Seita.5G333100, Seita.5G333300, Seita.5G333400, Seita.5G428800, Seita.5G428900, Seita.6G173800, Seita.6G186100, Seita.6G186200, Seita.6G235400, Seita.6G240900, Seita.6G252800, Seita.7G043900, Seita.7G064100, Seita.7G064200, Seita.7G204900, Seita.7G308000, Seita.7G330700, Seita.8G006000, Seita.8G018500, Seita.8G203400,
Seita.8G211400, Seita.9G003100, Seita.9G018900, Seita.9G071700, Seita.9G164600, Seita.9G183000, Seita.9G183100, Seita.9G183300, Seita.9G183400, Seita.9G204700, Seita.9G275000, Seita.9G275500, Seita.9G275600, Seita.9G293700, Seita.9G348500, Seita.9G481000, Seita.9G489200, Seita.9G511900, Seita.9G512000, Seita.J028900

Solute transport > carrier-mediated transport > MOP superfamily > lipid-linked oligosaccharide transporter (RFT) (2):
Seita.2G316900, Seita.6G092700

Identifier: 24.2.4
Parent bin: Solute transport > carrier-mediated transport
Child terms with annotated genes: Solute transport > carrier-mediated transport > MOP superfamily > MATE family (70); Solute transport > carrier-mediated transport > MOP superfamily > lipid-linked oligosaccharide transporter (RFT) (2)
